Organism: Arabidopsis thaliana
Source: MapMan bin assignment (Mercator4 X4, Ensembl Plants 39)

Genes assigned to this bin (1):
- GBSS1 (UDP-Glycosyltransferase superfamily protein)

MapMan bin: Carbohydrate metabolism > starch metabolism > synthesis > starch synthase activities > granule-bound starch (amylose) synthase
Identifier: 3.2.1.4.5
Parent bin: Carbohydrate metabolism > starch metabolism > synthesis > starch synthase activities
